Organism: Crotophaga sulcirostris. Proteins placed by automatic annotation (unreviewed entries).

Sub-pathway: L-methionine from L-homocysteine (MetH route)
Step 1 of 1: methionine synthase (EC 2.1.1.13). Genes: Mtr_1 (CROSUL_R03827, A0A7K5HL18)
  (6S)-5-methyl-5,6,7,8-tetrahydrofolate + L-homocysteine = (6S)-5,6,7,8-tetrahydrofolate + L-methionine [RHEA:11172]

Not placed at a step:
Other members. Genes: Bhmt (CROSUL_R09831, A0A7K5HMS9)

Pathway: L-methionine biosynthesis via de novo pathway (amino-acid biosynthesis) in Crotophaga sulcirostris.
